# Novobiocin biosynthesis - Actinacidiphila glaucinigra
KEGG pathway agla00401
Organism: Actinacidiphila glaucinigra (Prokaryotes > Bacteria > Actinomycetota > Actinacidiphila)
The steps and any description are KEGG's general ones. This genome's genes are matched to them by orthology.
Class: Metabolism > Biosynthesis of other secondary metabolites

[Reactions]
L-Tyrosine <=> 3-(4-Hydroxyphenyl)pyruvate. L-Tyrosine + 2-Oxoglutarate <=> 3-(4-Hydroxyphenyl)pyruvate + L-Glutamate (R00734, EC 2.6.1.1, 2.6.1.9). Catalysed by aspartate aminotransferase: OIE69_17815; histidinol-phosphate aminotransferase: hisC (OIE69_20350), OIE69_29145, cobC (OIE69_29995).
Prephenate => 3-(4-Hydroxyphenyl)pyruvate. Prephenate + NAD+ <=> 3-(4-Hydroxyphenyl)pyruvate + CO2 + NADH + H+ (R01728, EC 1.3.1.12). Catalysed by prephenate dehydrogenase: OIE69_30515.
